L-phenylalanine degradation in Zobellella taiwanensis

Class: Amino-acid degradation. Proteins placed by automatic annotation (unreviewed entries).

Sub-pathway: acetoacetate and fumarate from L-phenylalanine
Step 1 of 6: phenylalanine 4-monooxygenase (EC 1.14.16.1). Genes: C7I36_06180 (A0A2P7R4A7)
  (6R)-L-erythro-5,6,7,8-tetrahydrobiopterin + L-phenylalanine + O2 = (4aS,6R)-4a-hydroxy-L-erythro-5,6,7,8-tetrahydrobiopterin + L-tyrosine [RHEA:20273]
